Organism: Homo sapiens
Modification: phosphorylation
Evidence: text mining, prediction, high-throughput screens or automatic expansion of pathway diagrams; not curated as such by hand; the effect may be indirect

Proteins and sites reported downstream:
KDR: Tyr1175 [REACH; PMID 33239293]

Upstream protein: NR2F2
Protein name: COUP transcription factor 2